A KEGG organism pathway
Organism: Proteus mirabilis BB2000 (Prokaryotes > Bacteria > Enterobacteria > Proteus)
Projected from a reference pathway through KEGG orthologs, so not all of it need apply to this organism.

[Reactions]
* O-1-Alk-1-enyl-2-acyl-sn-glycero-3-phosphoethanolamine => 1-(1-Alkenyl)-sn-glycero-3-phosphoethanolamine. O-1-Alk-1-enyl-2-acyl-sn-glycero-3-phosphoethanolamine + H2O <=> 1-(1-Alkenyl)-sn-glycero-3-phosphoethanolamine + Carboxylate (R07379, EC 3.1.1.4). Catalysed by phospholipase A1/A2: pldA (BB2000_3380).
* 1-Radyl-2-acyl-sn-glycero-3-phosphocholine => 1-Organyl-2-lyso-sn-glycero-3-phosphocholine. 1-Radyl-2-acyl-sn-glycero-3-phosphocholine + H2O <=> 1-Organyl-2-lyso-sn-glycero-3-phosphocholine + Carboxylate (R07387, EC 3.1.1.4). Catalysed by phospholipase A1/A2: pldA.

The pathway described above: Ether lipid metabolism - Proteus mirabilis BB2000
KEGG pathway pmib00565
Class: Metabolism > Lipid metabolism
